# Galactose metabolism - Neoarius graeffei (lesser salmon catfish)
KEGG pathway ngra00052
Organism: Neoarius graeffei (lesser salmon catfish) (Eukaryotes > Animals > Fishes > Siluriformes)
Derived from the reference map by orthology, which does not show that the pathway is active here.
Class: Metabolism > Carbohydrate metabolism

## Galactose degradation, Leloir pathway, galactose => alpha-D-glucose-1P (module M00632, complete in this genome)
1) D-Galactose <=> alpha-D-Galactose (R10619, EC 5.1.3.3). Catalysed by aldose 1-epimerase: galm (132889412).
2) alpha-D-Galactose => alpha-D-Galactose 1-phosphate. ATP + alpha-D-Galactose <=> ADP + alpha-D-Galactose 1-phosphate (R01092, EC 2.7.1.6). Catalysed by galactokinase: galk1 (132898408).
3) alpha-D-Galactose 1-phosphate + UDP-glucose <=> UDP-alpha-D-galactose + D-Glucose 1-phosphate. UDP-glucose + alpha-D-Galactose 1-phosphate <=> D-Glucose 1-phosphate + UDP-alpha-D-galactose (R00955, EC 2.7.7.12). Catalysed by UDPglucose--hexose-1-phosphate uridylyltransferase: galt (132873427).
4) UDP-alpha-D-galactose <=> UDP-glucose. UDP-glucose <=> UDP-alpha-D-galactose (R00291, EC 5.1.3.2). Catalysed by UDP-glucose 4-epimerase: gale (132894073).

## Further reactions
- D-Galactose <=> Galactitol. D-Galactose + NADH + H+ <=> Galactitol + NAD+ (R01093, EC 1.1.1.21). Catalysed by aldehyde reductase: akr1b1.2 (132869934).
- D-Tagatose 6-phosphate <=> D-Tagatose 1,6-bisphosphate. D-Tagatose 6-phosphate + ATP <=> D-Tagatose 1,6-bisphosphate + ADP (R03236, EC 2.7.1.11). Catalysed by 6-phosphofructokinase 1: pfkmb (132885525), pfkpa (132887122), pfkla (132892028), pfkma (132897100), pfklb (132899271).
- D-Tagatose 6-phosphate <=> D-Tagatose 1,6-bisphosphate. CTP + D-Tagatose 6-phosphate <=> CDP + D-Tagatose 1,6-bisphosphate (R03237, EC 2.7.1.11). Catalysed by 6-phosphofructokinase 1: pfkmb, pfkpa, pfkla, pfkma, pfklb.
- D-Tagatose 6-phosphate <=> D-Tagatose 1,6-bisphosphate. UTP + D-Tagatose 6-phosphate <=> UDP + D-Tagatose 1,6-bisphosphate (R03238, EC 2.7.1.11). Catalysed by 6-phosphofructokinase 1: pfkmb, pfkpa, pfkla, pfkma, pfklb.
- D-Tagatose 6-phosphate <=> D-Tagatose 1,6-bisphosphate. ITP + D-Tagatose 6-phosphate <=> IDP + D-Tagatose 1,6-bisphosphate (R03239, EC 2.7.1.11). Catalysed by 6-phosphofructokinase 1: pfkmb, pfkpa, pfkla, pfkma, pfklb.
- D-Galactose <=> Galactitol. D-Galactose + NADPH + H+ <=> Galactitol + NADP+ (R01095, EC 1.1.1.21). Catalysed by aldehyde reductase: akr1b1.2.
- UDP-alpha-D-galactose => Lactose. UDP-alpha-D-galactose + D-Glucose <=> UDP + Lactose (R00503, EC 2.4.1.22). Catalysed by beta-1,4-galactosyltransferase 1: b4galt1l (132868359), b4galt1 (132883320); beta-1,4-galactosyltransferase 2: b4galt2 (132887335).
- Lactose => alpha-D-Glucose + D-Galactose. Lactose + H2O <=> alpha-D-Glucose + D-Galactose (R01678, EC 3.2.1.108, 3.2.1.23). Catalysed by lactase-phlorizin hydrolase: 132891353; beta-galactosidase: glb1 (132883534).
- alpha-D-Glucose <=> alpha-D-Glucose 6-phosphate. ATP + alpha-D-Glucose <=> ADP + alpha-D-Glucose 6-phosphate (R01786, EC 2.7.1.1, 2.7.1.2). Catalysed by hexokinase: hk2 (132872596), hk1 (132889624), hkdc1 (132889625); glucokinase: gck (132892845).
- alpha-D-Glucose 6-phosphate <=> alpha-D-Glucose. alpha-D-Glucose 6-phosphate + H2O <=> alpha-D-Glucose + Orthophosphate (R01788, EC 3.1.3.9). Catalysed by glucose-6-phosphatase: g6pc3 (132897512), g6pc1a.1 (132897666), g6pc1a.2 (132897667).
- Sucrose => D-Glucose + D-Fructose. Sucrose + H2O <=> D-Fructose + D-Glucose (R00801, EC 3.2.1.20). Catalysed by maltase-glucoamylase: si (132888086); lysosomal alpha-glucosidase: gaa2 (132866020), gaa (132868617); neutral alpha-glucosidase C: ganc (132894443).
- D-Glucose 1-phosphate <=> UDP-glucose. UTP + D-Glucose 1-phosphate <=> Diphosphate + UDP-glucose (R00289, EC 2.7.7.9). Catalysed by UTP--glucose-1-phosphate uridylyltransferase: ugp2a (132866368), ugp2b (132894112).
- D-Glucose 1-phosphate <=> alpha-D-Glucose 6-phosphate (R00959, EC 5.4.2.2). Catalysed by phosphoglucomutase: pgm1 (132885345), 132886392; phosphoglucomutase / phosphopentomutase: pgm2 (132883279).

## Modules complete in this genome
- Galactose degradation, Leloir pathway, galactose => alpha-D-glucose-1P (M00632)
- UDP-Gal biosynthesis, Gal => UDP-Gal (M00554)
